Organism: Pseudothauera rhizosphaerae. Proteins placed by automatic annotation (unreviewed entries).

Sub-pathway: L-homocysteine from S-adenosyl-L-homocysteine
Step 1 of 1: adenosylhomocysteinase (EC 3.13.2.1). Genes: ahcY (E6O51_00145, A0A4S4AYJ8)
  S-adenosyl-L-homocysteine + H2O = L-homocysteine + adenosine [RHEA:21708]

Pathway: L-homocysteine biosynthesis (amino-acid biosynthesis) in Pseudothauera rhizosphaerae.
